One subsystem of EMBL GEMs Flexistipes sinusarabici DSM 4947, a genome-scale metabolic model of Flexistipes sinusarabici DSM 4947: 47 reactions and 41 genes.
The model file names no subsystems; reactions are grouped by the subsystem or pathway that their identifiers have in BiGG, VMH, KEGG or MetaCyc, so a group may be only a fragment of its pathway.

reaction | equation | compartment | EC | gene rule | PMID
2 Phosphoglycolate transport inout via proton symport | H+ [extracellular space] + 2-Phosphoglycolate [extracellular space] <-> 2-Phosphoglycolate [cytosol] + H+ [cytosol] | several | - | - | -
4 aminobenzoate extracellular to cytosol | 4-Aminobenzoate [extracellular space] <-> 4-Aminobenzoate [cytosol] | several | - | - | -
L-alanine transport via ABC system | ATP [cytosol] + H2O [cytosol] + L-Alanine [extracellular space] -> ADP [cytosol] + L-Alanine [cytosol] + H+ [cytosol] + Phosphate [cytosol] | several | - | WP_013885972.1 and WP_013885973.1 and WP_013885974.1 and WP_013885975.1 and WP_013886424.1 | -
L-arabinose transport via proton symport | L-Arabinose [extracellular space] + H+ [extracellular space] <-> L-Arabinose [cytosol] + H+ [cytosol] | several | - | WP_013885520.1 | -
Cadmium transport out via ABC system | ATP [cytosol] + Cadmium [cytosol] + H2O [cytosol] -> ADP [cytosol] + H+ [cytosol] + Phosphate [cytosol] + Cadmium [extracellular space] | several | 3.6.3.46 | WP_013886416.1 | -
Cobalt (Co+2) transport via diffusion (extracellular to cytoplasm) | Co2+ [cytosol] <-> Co2+ [extracellular space] | several | - | - | -
Copper export via ATPase | ATP [cytosol] + Cu2+ [cytosol] + H2O [cytosol] -> ADP [cytosol] + H+ [cytosol] + Phosphate [cytosol] + Cu2+ [extracellular space] | several | 3.6.3.4 | WP_013885830.1 | -
D-alanine transport via proton symport | D-Alanine [extracellular space] + H+ [extracellular space] <-> D-Alanine [cytosol] + H+ [cytosol] | several | - | WP_013887314.1 | -
Dihydroxyacetone transport via facilitated diffusion | Dihydroxyacetone [extracellular space] <-> Dihydroxyacetone [cytosol] | several | - | - | -
D-serine transport via proton symport | H+ [extracellular space] + D-Serine [extracellular space] <-> H+ [cytosol] + D-Serine [cytosol] | several | - | WP_013887314.1 | -
Fructose 6 phosphate transport via phosphate antiport | 2 Phosphate [cytosol] + D-Fructose 6-phosphate [extracellular space] -> D-Fructose 6-phosphate [cytosol] + 2 Phosphate [extracellular space] | several | - | - | -
Iron (II) transport via ABC system | ATP [cytosol] + H2O [cytosol] + Fe2+ [extracellular space] -> ADP [cytosol] + Fe2+ [cytosol] + H+ [cytosol] + Phosphate [cytosol] | several | - | WP_013886919.1 or WP_013887271.1 | -
D-fructose transport via PEP:Pyr PTS | Phosphoenolpyruvate [cytosol] + D-Fructose [extracellular space] -> D-Fructose 1-phosphate [cytosol] + Pyruvate [cytosol] | several | - | WP_013886135.1 or (WP_013886135.1 and WP_013886142.1 and WP_013886143.1) | -
Galactitol transport via PEP:Pyr PTS | Phosphoenolpyruvate [cytosol] + Galactitol [extracellular space] -> Galactitol 1-phosphate [cytosol] + Pyruvate [cytosol] | several | - | - | -
L-glutamine transport via ABC system | ATP [cytosol] + H2O [cytosol] + L-Glutamine [extracellular space] -> ADP [cytosol] + L-Glutamine [cytosol] + H+ [cytosol] + Phosphate [cytosol] | several | 3.6.3.21 | WP_013886447.1 and WP_013886448.1 and WP_013886449.1 | -
L-glutamate transport via ABC system | ATP [cytosol] + H2O [cytosol] + L-Glutamate [extracellular space] -> ADP [cytosol] + L-Glutamate [cytosol] + H+ [cytosol] + Phosphate [cytosol] | several | 3.6.3.21 | WP_013885501.1 and WP_013886449.1 | -
Glycine betaine transport via ABC system | ATP [cytosol] + H2O [cytosol] + Glycine betaine [extracellular space] -> ADP [cytosol] + Glycine betaine [cytosol] + H+ [cytosol] + Phosphate [cytosol] | several | - | WP_013885272.1 and WP_013886243.1 and WP_041262296.1 | -
Glycine betaine transport via proton symport, reversible | Glycine betaine [extracellular space] + H+ [extracellular space] <-> Glycine betaine [cytosol] + H+ [cytosol] | several | - | WP_013885745.1 | -
Hexadecanoate transport via proton symport | H+ [periplasm] + Hexadecanoate (n-C16:0) [periplasm] -> H+ [cytosol] + Hexadecanoate (n-C16:0) [cytosol] | several | - | WP_083816854.1 | -
Indoleacetaldehyde transport  extracellular | Indole 3 acetaldehyde [cytosol] <-> Indole 3 acetaldehyde [extracellular space] | several | - | - | -
L-isoleucine transport via ABC system | ATP [cytosol] + H2O [cytosol] + L-Isoleucine [extracellular space] -> ADP [cytosol] + H+ [cytosol] + L-Isoleucine [cytosol] + Phosphate [cytosol] | several | - | WP_013885972.1 and WP_013885973.1 and WP_013885974.1 and WP_013885975.1 and WP_013886424.1 | -
L isoleucine reversible transport via proton symport | H+ [extracellular space] + L-Isoleucine [extracellular space] <-> H+ [cytosol] + L-Isoleucine [cytosol] | several | - | WP_013887062.1 and WP_013887063.1 | -
L-leucine transport via ABC system | ATP [cytosol] + H2O [cytosol] + L-Leucine [extracellular space] -> ADP [cytosol] + H+ [cytosol] + L-Leucine [cytosol] + Phosphate [cytosol] | several | - | WP_013885972.1 and WP_013885973.1 and WP_013885974.1 and WP_013885975.1 and WP_013886424.1 | -
L leucine reversible transport via proton symport | H+ [extracellular space] + L-Leucine [extracellular space] <-> H+ [cytosol] + L-Leucine [cytosol] | several | - | WP_013887062.1 and WP_013887063.1 | -
L lysine transport out via proton antiport reversible | L-Lysine [cytosol] + H+ [extracellular space] -> H+ [cytosol] + L-Lysine [extracellular space] | several | - | WP_013886241.1 | -
Magnesium transport in/out via permease (no H+) | Magnesium [extracellular space] -> Magnesium [cytosol] | several | - | WP_013887372.1 | -
Manganese transport via ABC system | ATP [cytosol] + H2O [cytosol] + Mn2+ [extracellular space] -> ADP [cytosol] + H+ [cytosol] + Mn2+ [cytosol] + Phosphate [cytosol] | several | 3.6.3.35 | WP_013886166.1 and WP_013886167.1 and WP_083816862.1 | -
Molybdate transport via ABC system | ATP [cytosol] + H2O [cytosol] + Molybdate [extracellular space] -> ADP [cytosol] + H+ [cytosol] + Molybdate [cytosol] + Phosphate [cytosol] | several | 3.6.3.29 | - | -
Ammonia ireversible transport (periplasm) | H+ [periplasm] + Ammonium [periplasm] -> H+ [cytosol] + Ammonium [cytosol] | several | - | WP_013887389.1 | -
O-antigen unit (O5) translocase | H+ [periplasm] + Undecaprenyl diphosphate galactose-rhamnose-mannose-abequose-acetyl [cytosol] -> H+ [cytosol] + Undecaprenyl diphosphate galactose-rhamnose-mannose-abequose-acetyl [periplasm] | several | - | - | -
O-antigen unit (O5) translocase | Undecaprenyl diphosphate galactose-rhamnose-mannose-abequose-acetyl [periplasm] -> Undecaprenyl diphosphate galactose-rhamnose-mannose-abequose-acetyl [extracellular space] | several | - | - | -
Phosphate transport via ABC system | ATP [cytosol] + H2O [cytosol] + Phosphate [extracellular space] -> ADP [cytosol] + H+ [cytosol] + 2 Phosphate [cytosol] | several | 3.6.3.27 | WP_013886901.1 | -
Phosphate transport in/out via three Na+ symporter | 3 Sodium [extracellular space] + Phosphate [extracellular space] -> 3 Sodium [cytosol] + Phosphate [cytosol] | several | - | WP_013886343.1 | -
Inorganic diphosphatase (sodium translocation) | H2O [cytosol] + Sodium [cytosol] + Diphosphate [cytosol] -> H+ [cytosol] + 2 Phosphate [cytosol] + Sodium [extracellular space] | several | - | WP_013886920.1 | -
L-proline transport via ABC system | ATP [cytosol] + H2O [cytosol] + L-Proline [extracellular space] -> ADP [cytosol] + H+ [cytosol] + Phosphate [cytosol] + L-Proline [cytosol] | several | - | WP_013885272.1 and WP_013886243.1 and WP_041262296.1 | -
Ferredoxin:NAD oxidoreductase ( 2 protons traslocation) | 3 H+ [cytosol] + NAD+ [cytosol] + Ferredoxin (reduced form 4:2) [cytosol] -> NADH [cytosol] + 2 H+ [extracellular space] + Ferredoxin (oxidized form 4:2) [cytosol] | several | - | WP_013886573.1 and WP_013886574.1 and WP_013886575.1 and WP_013886577.1 and WP_013886578.1 and WP_041262318.1 | -
Sulfur diffusion | Sulfur [extracellular space] <-> Sulfur [cytosol] | several | - | none (spontaneous) | -
Sulfate transport via ABC system | ATP [cytosol] + H2O [cytosol] + Sulfate [extracellular space] -> ADP [cytosol] + H+ [cytosol] + Phosphate [cytosol] + Sulfate [cytosol] | several | 3.6.3.25 | - | -
Thymine transport inout via proton symport | H+ [extracellular space] + Thymine [extracellular space] <-> H+ [cytosol] + Thymine [cytosol] | several | - | - | -
Trehalose  transport via ABC system | ATP [cytosol] + H2O [cytosol] + Trehalose [extracellular space] -> ADP [cytosol] + H+ [cytosol] + Phosphate [cytosol] + Trehalose [cytosol] | several | - | - | -
Tetradecanoate transport via proton symport | H+ [periplasm] + Tetradecanoate (n-C14:0) [periplasm] -> H+ [cytosol] + Tetradecanoate (n-C14:0) [cytosol] | several | - | - | -
Uracil transport in via proton symport | H+ [extracellular space] + Uracil [extracellular space] -> H+ [cytosol] + Uracil [cytosol] | several | - | WP_013886203.1 | -
L-valine transport via ABC system | ATP [cytosol] + H2O [cytosol] + L-Valine [extracellular space] -> ADP [cytosol] + H+ [cytosol] + Phosphate [cytosol] + L-Valine [cytosol] | several | - | WP_013885972.1 and WP_013885973.1 and WP_013885974.1 and WP_013885975.1 and WP_013886424.1 | -
L valine reversible transport via proton symport | H+ [extracellular space] + L-Valine [extracellular space] <-> H+ [cytosol] + L-Valine [cytosol] | several | - | WP_013887062.1 and WP_013887063.1 | -
Zinc transport via ABC system | ATP [cytosol] + H2O [cytosol] + Zinc [extracellular space] -> ADP [cytosol] + H+ [cytosol] + Phosphate [cytosol] + Zinc [cytosol] | several | 3.6.3.5 | WP_013886166.1 and WP_013886167.1 and WP_083816862.1 | -
Nitrite transport in via proton symport, reversible | H+ [extracellular space] + Nitrite [extracellular space] <-> H+ [cytosol] + Nitrite [cytosol] | several | - | - | -
Nitrate transport in via nitrite antiport | Nitrite [cytosol] + Nitrate [extracellular space] -> Nitrate [cytosol] + Nitrite [extracellular space] | several | - | - | -

Subsystem: Transport